MapMan bin: Chromatin organisation > DNA methylation > ROS1-mediated DNA demethylation > methylcytosine-specific DNA glycosylase (ROS1)
Species: Eragrostis curvula
Database: MapMan bin assignment (PLAZA 5.0)
Identifier: 12.5.3.1
Parent bin: Chromatin organisation > DNA methylation > ROS1-mediated DNA demethylation

Genes assigned to this bin (2):
- EJB05_35773
- EJB05_21621
